A KEGG organism pathway
Organism: Nocardioides dokdonensis (Prokaryotes > Bacteria > Actinomycetota > Nocardioides)
Projected from a reference pathway through KEGG orthologs, so not all of it need apply to this organism.

## Genes
- rpoB (I601_0723): DNA-directed RNA polymerase subunit beta [K03043; EC 2.7.7.6]
- rpoC (I601_0722): DNA-directed RNA polymerase subunit beta' [K03046; EC 2.7.7.6]
- rpoA (I601_0444): DNA-directed RNA polymerase subunit alpha [K03040; EC 2.7.7.6]
- rpoZ (I601_3024): DNA-directed RNA polymerase subunit omega [K03060; EC 2.7.7.6]

The pathway described above: RNA polymerase - Nocardioides dokdonensis
KEGG pathway ndk03020
Class: Genetic Information Processing > Transcription
